MapMan bin: Protein homeostasis > ubiquitin-proteasome system > ubiquitin-fold protein conjugation
Species: Quercus lobata
Database: MapMan bin assignment (PLAZA 5.0)
Identifier: 19.2.2
Parent bin: Protein homeostasis > ubiquitin-proteasome system
Child terms with annotated genes: Protein homeostasis > ubiquitin-proteasome system > ubiquitin-fold protein conjugation > ubiquitin conjugation (ubiquitylation) (301); Protein homeostasis > ubiquitin-proteasome system > ubiquitin-fold protein conjugation > SUMO conjugation (sumoylation) (20); Protein homeostasis > ubiquitin-proteasome system > ubiquitin-fold protein conjugation > RUB/NEDD8 conjugation (neddylation) (11); Protein homeostasis > ubiquitin-proteasome system > ubiquitin-fold protein conjugation > HUB conjugation (3); Protein homeostasis > ubiquitin-proteasome system > ubiquitin-fold protein conjugation > MUB conjugation (12); Protein homeostasis > ubiquitin-proteasome system > ubiquitin-fold protein conjugation > UFM conjugation (3); Protein homeostasis > ubiquitin-proteasome system > ubiquitin-fold protein conjugation > URM conjugation (1); Protein homeostasis > ubiquitin-proteasome system > ubiquitin-fold protein conjugation > Cullin-based ubiquitylation complexes (237)

Protein homeostasis > ubiquitin-proteasome system > ubiquitin-fold protein conjugation > ubiquitin conjugation (ubiquitylation) (301):
ARI7, ATL2, ATL43, ATL63, CIP8, DA1, DAL1, DAR2, HUB2, KAK, LOC115949663, LOC115950612, LOC115950667, LOC115950751, LOC115950863, LOC115950892, LOC115951296, LOC115951305, LOC115951989, LOC115951990, LOC115951991, LOC115952288, LOC115952316, LOC115952320, LOC115952334,
LOC115952363, LOC115952479, LOC115952711, LOC115952992, LOC115953081, LOC115953289, LOC115953321, LOC115953383, LOC115953486, LOC115953733, LOC115953934, LOC115954207, LOC115954565, LOC115954725, LOC115955102, LOC115955544, LOC115955654, LOC115955827, LOC115956022, LOC115957280, LOC115957422, LOC115957431, LOC115957513, LOC115957577, LOC115957741,
LOC115957922, LOC115957995, LOC115958246, LOC115958330, LOC115958368, LOC115959783, LOC115959875, LOC115960740, LOC115962296, LOC115962542, LOC115962639, LOC115963678, LOC115963918, LOC115963984, LOC115964088, LOC115965480, LOC115965587, LOC115965590, LOC115965976, LOC115966111, LOC115966287, LOC115966566, LOC115967238, LOC115967284, LOC115967296,
LOC115967330, LOC115967421, LOC115967451, LOC115967539, LOC115968201, LOC115968321, LOC115969946, LOC115970999, LOC115971145, LOC115971458, LOC115972079, LOC115972235, LOC115972445, LOC115973025, LOC115973457, LOC115973892, LOC115974104, LOC115974159, LOC115974262, LOC115974274, LOC115974350, LOC115974547, LOC115974578, LOC115975269, LOC115975291,
LOC115975572, LOC115975585, LOC115975740, LOC115975999, LOC115976554, LOC115976724, LOC115976755, LOC115976973, LOC115977347, LOC115977348, LOC115977754, LOC115977769, LOC115977780, LOC115977816, LOC115977844, LOC115978275, LOC115978734, LOC115978741, LOC115979245, LOC115979299, LOC115979902, LOC115980698, LOC115980789, LOC115980871, LOC115980901,
LOC115981574, LOC115981596, LOC115981718, LOC115982006, LOC115982256, LOC115982395, LOC115982664, LOC115982789, LOC115982804, LOC115983169, LOC115983206, LOC115983568, LOC115983662, LOC115985279, LOC115985362, LOC115985441, LOC115986637, LOC115986826, LOC115986949, LOC115986954, LOC115987073, LOC115987148, LOC115987210, LOC115987796, LOC115987804,
LOC115988444, LOC115988548, LOC115989046, LOC115989083, LOC115989115, LOC115989118, LOC115989415, LOC115989532, LOC115989534, LOC115989692, LOC115991243, LOC115991675, LOC115992007, LOC115992013, LOC115992060, LOC115992073, LOC115992961, LOC115993569, LOC115993749, LOC115994365, LOC115994429, LOC115994430, LOC115994432, LOC115994523, LOC115994951,
LOC115994965, LOC115994978, LOC115994991, LOC115995015, LOC115995165, LOC115995397, NHL8, PIT1, PUB17, PUB9, QL01p005123, QL01p022338, QL01p030701, QL01p032731, QL01p037023, QL01p046391, QL02p002217, QL02p007118, QL02p007199, QL02p010181, QL02p012721, QL02p043021, QL02p075861, QL02p077144, QL02p089560,
QL02p094746, QL03p045866, QL03p062628, QL03p065415, QL03p071026, QL03p073146, QL04p014510, QL04p014874, QL04p024586, QL04p024771, QL04p026273, QL04p034731, QL04p048090, QL04p048114, QL04p048190, QL04p048198, QL04p048271, QL04p048317, QL04p048364, QL04p053992, QL04p070292, QL04p074245, QL04p083606, QL04p095712, QL04p096187,
QL04p096200, QL05p000874, QL05p001120, QL05p004250, QL05p033830, QL05p069442, QL05p069546, QL05p069565, QL05p074967, QL05p083540, QL06p004200, QL06p006206, QL06p017006, QL06p034867, QL06p044753, QL06p046498, QL07p044861, QL07p044908, QL07p045315, QL07p047649, QL07p047663, QL07p048704, QL08p003927, QL08p013153, QL08p016665,
QL08p046141, QL08p054623, QL08p059173, QL09p001255, QL09p007677, QL09p007682, QL09p009177, QL09p038258, QL09p039216, QL09p039258, QL09p039271, QL09p048906, QL09p048914, QL10p001120, QL10p007443, QL10p017566, QL10p026760, QL10p042386, QL10p052667, QL10p052730, QL11p021529, QL11p021535, QL11p021547, QL11p021559, QL11p021586,
QL11p021594, QL11p021626, QL11p021639, QL11p039592, QL11p041842, QL11p041849, QL11p042291, QL11p042300, QL11p042308, QL12p002130, QL12p004841, QL12p017564, QL12p027615, QL12p031324, QL12p032331, QL12p032511, QL93p0073_0499, RHC1A, RIN2, SAUL1, SAUR21, UBA1, UBC22, UBC32, UPL6,
UPL7

Protein homeostasis > ubiquitin-proteasome system > ubiquitin-fold protein conjugation > SUMO conjugation (sumoylation) (20):
- LOC115957524 (small ubiquitin-related modifier 1-like)
- LOC115958982 (small ubiquitin-related modifier 1-like)
- LOC115960877 (small ubiquitin-related modifier 1-like)
- LOC115965929 (SUMO-activating enzyme subunit 1A-like)
- LOC115968240 (SUMO-activating enzyme subunit 2-like)
- LOC115974808 (Ubiquitin-like superfamily protein)
- LOC115987883 (E4 SUMO-protein ligase PIAL2-like)
- LOC115992876 (small ubiquitin-related modifier 2-like)
- QL01p023251
- QL02p004178
- QL02p033293
- QL06p027155
- QL06p040516
- QL08p007224
- QL08p007267
- QL08p023698
- QL08p023707
- QL08p056606
- QL08p056627
- SAE2 (SUMO-activating enzyme 2)

Protein homeostasis > ubiquitin-proteasome system > ubiquitin-fold protein conjugation > RUB/NEDD8 conjugation (neddylation) (11):
- QL05p004009
- QL05p054428
- LOC115969594 (NEDD8-conjugating enzyme Ubc12)
- LOC115986817 (ubiquitin-NEDD8-like protein RUB2)
- QL04p092275
- QL11p000957
- LOC115966238 (NEDD8-conjugating enzyme Ubc12-like)
- LOC115957338 (NEDD8-activating enzyme E1 regulatory subunit AXR1-like)
- ECR1 (E1 C-terminal related 1)
- LOC115994841 (NEDD8-conjugating enzyme Ubc12-like)
- QL04p091152

Protein homeostasis > ubiquitin-proteasome system > ubiquitin-fold protein conjugation > HUB conjugation (3):
LOC115951175, LOC115983396, LOC115952175

Protein homeostasis > ubiquitin-proteasome system > ubiquitin-fold protein conjugation > MUB conjugation (12):
- LOC115952454 (ubiquitin-conjugating enzyme E2-17 kDa-like)
- LOC115968117 (ubiquitin-conjugating enzyme E2 10-like)
- LOC115969937 (membrane-anchored ubiquitin-fold protein 3-like)
- LOC115975341 (ubiquitin-conjugating enzyme E2-17 kDa-like)
- LOC115975579 (membrane-anchored ubiquitin-fold protein 1-like)
- MUB6 (membrane-anchored ubiquitin-fold protein 6 precursor)
- QL02p070694
- QL04p088535
- QL04p088986
- QL10p001851
- UBC10 (ubiquitin-conjugating enzyme 10)
- UBC30 (ubiquitin-conjugating enzyme 30)

Protein homeostasis > ubiquitin-proteasome system > ubiquitin-fold protein conjugation > UFM conjugation (3):
- QL09p036189
- LOC115970065 (ubiquitin-fold modifier-conjugating enzyme)
- LOC115965834 (NAD(P)-binding Rossmann-fold superfamily protein)

Protein homeostasis > ubiquitin-proteasome system > ubiquitin-fold protein conjugation > URM conjugation (1):
- LOC115957307 (ubiquitin-related modifier 1 homolog 2)

Protein homeostasis > ubiquitin-proteasome system > ubiquitin-fold protein conjugation > Cullin-based ubiquitylation complexes (237):
ASG2, BPM1, ENP, FBL17, FBP7, FBS4, FBW2, FUS9, HWS, LOC115950295, LOC115951212, LOC115951330, LOC115951347, LOC115952613, LOC115952899, LOC115952955, LOC115952958, LOC115952962, LOC115953292, LOC115953308, LOC115953432, LOC115953697, LOC115954013, LOC115954316, LOC115954523,
LOC115954670, LOC115954846, LOC115954998, LOC115955579, LOC115955643, LOC115955855, LOC115956104, LOC115956328, LOC115956419, LOC115957563, LOC115957860, LOC115958502, LOC115958956, LOC115959436, LOC115959615, LOC115960110, LOC115960244, LOC115960358, LOC115960360, LOC115960361, LOC115960452, LOC115960643, LOC115960859, LOC115962080, LOC115962158,
LOC115962446, LOC115963896, LOC115963897, LOC115963929, LOC115963996, LOC115965710, LOC115965971, LOC115966032, LOC115966655, LOC115967076, LOC115967428, LOC115967764, LOC115967769, LOC115967807, LOC115967901, LOC115968099, LOC115968378, LOC115968386, LOC115968679, LOC115968830, LOC115969098, LOC115970389, LOC115970390, LOC115971543, LOC115971660,
LOC115971673, LOC115971976, LOC115972965, LOC115974137, LOC115974533, LOC115975358, LOC115975359, LOC115975575, LOC115975965, LOC115976175, LOC115976225, LOC115976306, LOC115976855, LOC115977532, LOC115978098, LOC115978692, LOC115979238, LOC115979403, LOC115979484, LOC115979538, LOC115979554, LOC115980110, LOC115980121, LOC115981138, LOC115981239,
LOC115981959, LOC115982378, LOC115983183, LOC115983263, LOC115983319, LOC115983565, LOC115983818, LOC115983883, LOC115984354, LOC115984366, LOC115985104, LOC115985111, LOC115985126, LOC115985127, LOC115985130, LOC115985135, LOC115985280, LOC115985294, LOC115985295, LOC115985297, LOC115986063, LOC115986585, LOC115986892, LOC115986943, LOC115986978,
LOC115987125, LOC115987166, LOC115987175, LOC115987575, LOC115987769, LOC115987770, LOC115988007, LOC115988154, LOC115988165, LOC115988503, LOC115988889, LOC115989804, LOC115991621, LOC115991763, LOC115991903, LOC115991983, LOC115992026, LOC115993952, LOC115993957, LOC115994100, LOC115995000, LOC115995435, NPH3, QL01p007331, QL01p024696,
QL01p025894, QL01p045544, QL02p031955, QL02p093703, QL02p103380, QL03p015085, QL03p027515, QL03p053036, QL04p019171, QL04p019179, QL04p019425, QL04p019522, QL04p036302, QL04p037119, QL04p044939, QL04p044961, QL04p045359, QL04p045658, QL04p067441, QL04p067556, QL04p068155, QL04p087293, QL05p004009, QL05p031307, QL05p047715,
QL05p062675, QL05p081906, QL06p005776, QL06p008391, QL06p008414, QL06p022021, QL07p009141, QL07p009225, QL07p009457, QL07p009479, QL07p013622, QL07p013628, QL07p018035, QL08p018687, QL08p021921, QL08p030433, QL08p048301, QL08p054747, QL08p061356, QL09p022536, QL09p022606, QL09p032138, QL09p034368, QL09p034417, QL09p034439,
QL10p005808, QL10p018806, QL10p050755, QL10p051055, QL10p065235, QL11p000957, QL11p001978, QL11p044009, QL11p045818, QL11p050323, QL11p050453, QL11p050733, QL11p050746, QL11p051861, QL11p051870, QL11p051876, QL11p051903, QL11p052014, QL11p052236, QL11p052516, QL11p053716, QL11p053745, QL11p053855, QL12p004193, QL12p005934,
QL12p022505, QL12p024460, QL12p030631, QL93p0107_0112, QL93p2023_0076, SKIP1, SKIP16, SKIP4, SKIP5, SKP2B, SPA2, UFO
